Phosphonate and phosphinate metabolism - Mycolicibacterium tokaiense
KEGG pathway mty00440
Organism: Mycolicibacterium tokaiense (Prokaryotes > Bacteria > Actinomycetota > Mycolicibacterium)
Genes are placed on KEGG's reference pathway by orthology. The organism may not use every step.
Class: Metabolism > Metabolism of other amino acids

[Reactions]
  Methylphosphonate => alpha-D-Ribose 1-methylphosphonate 5-triphosphate. ATP + Methylphosphonate <=> alpha-D-Ribose 1-methylphosphonate 5-triphosphate + Adenine (R10185, EC 2.7.8.37). Catalysed by alpha-D-ribose 1-methylphosphonate 5-triphosphate synthase subunit PhnI: phnI (MTOK_15220); alpha-D-ribose 1-methylphosphonate 5-triphosphate synthase subunit PhnH: phnH (MTOK_15210); alpha-D-ribose 1-methylphosphonate 5-triphosphate synthase subunit PhnG: MTOK_15200.
  alpha-D-Ribose 1-methylphosphonate 5-triphosphate => alpha-D-Ribose 1-methylphosphonate 5-phosphate. alpha-D-Ribose 1-methylphosphonate 5-triphosphate + H2O <=> alpha-D-Ribose 1-methylphosphonate 5-phosphate + Diphosphate (R10186, EC 3.6.1.63). Catalysed by alpha-D-ribose 1-methylphosphonate 5-triphosphate diphosphatase: MTOK_15260.
  alpha-D-Ribose 1-methylphosphonate 5-phosphate => Methane + alpha-D-Ribose 1,2-cyclic phosphate 5-phosphate. alpha-D-Ribose 1-methylphosphonate 5-phosphate + S-Adenosyl-L-methionine + Reduced acceptor <=> alpha-D-Ribose 1,2-cyclic phosphate 5-phosphate + Methane + L-Methionine + 5'-Deoxyadenosine + Acceptor (R10204, EC 4.7.1.1). Catalysed by alpha-D-ribose 1-methylphosphonate 5-phosphate C-P lyase: MTOK_15230.
